# Photosynthesis > photophosphorylation > photosystem II > photosynthetic acclimation > non-photochemical quenching (NPQ) > qH-type antenna quenching

Organism: Davidia involucrata
Source: MapMan bin assignment (PLAZA 5.0)

Photosynthesis > photophosphorylation > photosystem II > photosynthetic acclimation > non-photochemical quenching (NPQ) > qH-type antenna quenching > NPQ-regulatory lipocalin (LCNP) (1):
Dinv22282

Photosynthesis > photophosphorylation > photosystem II > photosynthetic acclimation > non-photochemical quenching (NPQ) > qH-type antenna quenching > NPQ-regulatory protein (SOQ1) (1):
Dinv30900

Photosynthesis > photophosphorylation > photosystem II > photosynthetic acclimation > non-photochemical quenching (NPQ) > qH-type antenna quenching > NPQ-regulatory protein (ROQH1) (1):
- Dinv36200

Identifier: 1.1.1.5.3.2
Parent bin: Photosynthesis > photophosphorylation > photosystem II > photosynthetic acclimation > non-photochemical quenching (NPQ)
Child terms with annotated genes: Photosynthesis > photophosphorylation > photosystem II > photosynthetic acclimation > non-photochemical quenching (NPQ) > qH-type antenna quenching > NPQ-regulatory lipocalin (LCNP) (1); Photosynthesis > photophosphorylation > photosystem II > photosynthetic acclimation > non-photochemical quenching (NPQ) > qH-type antenna quenching > NPQ-regulatory protein (SOQ1) (1); Photosynthesis > photophosphorylation > photosystem II > photosynthetic acclimation > non-photochemical quenching (NPQ) > qH-type antenna quenching > NPQ-regulatory protein (ROQH1) (1)
